Organism: Homo sapiens
Evidence: text mining, prediction, high-throughput screens or automatic expansion of pathway diagrams; not curated as such by hand

Text-mined or predicted regulation:
EGF (Pro-epidermal growth factor) acts on [this gene product] [BEL-Large-Corpus; PMID 17081983]
ESR1 (Estrogen receptor) regulates transcription of [this gene product] [HTRIdb, PAZAR, DoRothEA confidence D; PMID 18414489]
Transcription factors without a cited paper, each regulates transcription of [this gene product]: CEBPA, CTCF, E2F1, E2F4, ETS1, FOXA1, GATA3, HNF4A, SPI1, STAT1 [PAZAR, DoRothEA confidence D]; EGR1 [ENCODE-proximal, PAZAR, DoRothEA confidence D]; ELF1, MEF2A, SREBF1, TCF4 [ENCODE-proximal]; ESR2, IRF1, IRF2, KMT2B, SIX5, ZNF384 [ReMap, DoRothEA confidence D]; FOXP1, THAP11 [HOCOMOCO, ReMap, DoRothEA confidence C]; MITF [JASPAR, PAZAR, DoRothEA confidence C]; SP4 [ARACNe-GTEx, ReMap, DoRothEA confidence C]
Phosphorylation at Ser110 by EGF [BEL-Large-Corpus; PMID 17081983]
Phosphorylation at Ser116 by TNNI3K [PhosphoNetworks]
Phosphorylation at Ser168 by EGF [BEL-Large-Corpus; PMID 17081983]

Target: PCM1
Identifier: Q15154
Protein name: Pericentriolar material 1 protein